# Nucleotide excision repair - Chitinibacter fontanus
KEGG pathway cfon03420
Organism: Chitinibacter fontanus (Prokaryotes > Bacteria > Betaproteobacteria > Chitinibacter)
Genes are placed on KEGG's reference pathway by orthology. The organism may not use every step.
Only part of this genome's gene assignments is listed here.
Class: Genetic Information Processing > Replication and repair

Genes
- ligA (HZU75_14990): DNA ligase (NAD+) [K01972; EC 6.5.1.2]
- polA (HZU75_07575): DNA polymerase I [K02335; EC 2.7.7.7]
- uvrA (HZU75_04060): excinuclease ABC subunit A [K03701]
- uvrB (HZU75_03900): excinuclease ABC subunit B [K03702]
- uvrC (HZU75_15215): excinuclease ABC subunit C [K03703]
- mfd (HZU75_16325): transcription-repair coupling factor (superfamily II helicase) [K03723; EC 5.6.2.4]
